Organism: Mus musculus (translated from human by orthology)
Evidence: text mining, prediction, high-throughput screens or automatic expansion of pathway diagrams; not curated as such by hand

Text-mined or predicted regulation:
- Transcription factors without a cited paper, each regulates transcription of [this gene product]: Atf3, Esrra, Jund, Sin3a, Tcf12, Zfp110, Zfp369 [ENCODE-proximal]; Cebpb, Ep300, Foxa1, Foxa2, Hdac2, Hey1, Hsf1, Rad21, Rxra, Sp1, Tcf4 [ENCODE-distal]; Ets1, Tfap2c [PAZAR, DoRothEA confidence D]; Hnf4a [ENCODE-distal, PAZAR, DoRothEA confidence D]; Hnf4g, Ppargc1a [ENCODE-distal, ENCODE-proximal]

Target: Psme1
Identifier: P97371
Protein name: Proteasome activator complex subunit 1